AGORA2 Aeromonas caviae FDAARGOS 72: Heme synthesis
Organism: Aeromonas caviae FDAARGOS 72
9 reactions and 9 genes.

1. Ferrochelatase, Cytosol (FCLTc)
   Fe2+ + Protoporphyrin => 2 proton + Protoheme  (cytosol)
   Genes: Aeromonas_caviae_FDAARGOS_72__.RAST.CDS.202
   MetaNetX MNXR70157

2. Heme O synthase (HEMEOS), EC 2.5.1.-
   Farnesyl diphosphate + Water + Protoheme => Heme O + Diphosphate  (cytosol)
   Genes: Aeromonas_caviae_FDAARGOS_72__.RAST.CDS.3205 or Aeromonas_caviae_FDAARGOS_72__.RAST.CDS.1308
   MetaNetX MNXR83103

3. glutamate-1-semialdehyde aminotransferase (G1SAT), EC 5.4.3.8
   L-Glutamate 1-semialdehyde <=> 5-Amino-4-oxopentanoate  (cytosol)
   Genes: Aeromonas_caviae_FDAARGOS_72__.RAST.CDS.3437
   MetaNetX MNXR2422

4. Porphobilinogen Synthase (PPBNGS), EC 4.2.1.24
   2 5-Amino-4-oxopentanoate => 2 Water + proton + Porphobilinogen  (cytosol)
   Genes: Aeromonas_caviae_FDAARGOS_72__.RAST.CDS.2711
   Rhea 24067; KEGG R00036; MetaNetX MNXR103095

5. Hydroxymethylbilane Synthase (HMBS), EC 2.5.1.61, 4.3.1.8
   Water + 4 Porphobilinogen => Hydroxymethylbilane + 4 Ammonium  (cytosol)
   Genes: Aeromonas_caviae_FDAARGOS_72__.RAST.CDS.2296
   Rhea 13188; KEGG R00084; MetaNetX MNXR100658

6. Uroporphyrinogen-Iii Synthase (UPP3S), EC 4.2.1.75
   Hydroxymethylbilane => Water + Uroporphyrinogen III  (cytosol)
   Genes: Aeromonas_caviae_FDAARGOS_72__.RAST.CDS.2297
   KEGG R03165; MetaNetX MNXR105139

7. Uroporphyrinogen Decarboxylase (Uroporphyrinogen Iii) (UPPDC1), EC 4.1.1.37
   4 proton + Uroporphyrinogen III => 4 Carbon dioxide + Coproporphyrinogen III  (cytosol)
   Genes: Aeromonas_caviae_FDAARGOS_72__.RAST.CDS.3313
   KEGG R03197; MetaNetX MNXR105140

8. Coproporphyrinogen Oxidase (O2 Required) (CPPPGO), EC 1.3.3.3
   Coproporphyrinogen III + 2 proton + O2 => 2 Carbon dioxide + 2 Water + Protoporphyrinogen IX  (cytosol)
   Genes: Aeromonas_caviae_FDAARGOS_72__.RAST.CDS.2481
   Rhea 18260; KEGG R03220; MetaNetX MNXR96880

9. uroporphyrinogen decarboxylase (uroporphyrinogen I) (UPPDC2b), EC 4.1.1.37
   UroporphyrinogenI + 4 proton => 4 Carbon dioxide + Coproporphyrinogen I  (cytosol)
   Genes: Aeromonas_caviae_FDAARGOS_72__.RAST.CDS.3313
   MetaNetX MNXR5289